# Selenocompound metabolism - Nitrogeniibacter mangrovi
KEGG pathway azq00450
Organism: Nitrogeniibacter mangrovi (Prokaryotes > Bacteria > Betaproteobacteria > Nitrogeniibacter)
The steps and any description are KEGG's general ones. This genome's genes are matched to them by orthology.
Class: Metabolism > Metabolism of other amino acids

Reactions
- Hydrogen selenide => Selenophosphoric acid. ATP + Hydrogen selenide + H2O <=> AMP + Selenophosphoric acid + Orthophosphate (R03595, EC 2.7.9.3). Catalysed by selenide, water dikinase: selD (G3580_09160).
- Selenate => Adenylyl selenate. ATP + Selenate <=> Diphosphate + Adenylyl selenate (R04929, EC 2.7.7.4). Catalysed by bifunctional enzyme CysN/CysC: cysN (G3580_13365); sulfate adenylyltransferase subunit 1: cysN (G3580_03110); sulfate adenylyltransferase subunit 2: cysD (G3580_03115), cysD (G3580_13370).
- L-Selenocystathionine => Selenohomocysteine. L-Selenocystathionine + H2O <=> Selenohomocysteine + Ammonia + Pyruvate (R04941, EC 4.4.1.13). Catalysed by cysteine-S-conjugate beta-lyase: G3580_16220.
- Selenohomocysteine => L-Selenomethionine. Selenohomocysteine + 5-Methyltetrahydropteroyltri-L-glutamate <=> L-Selenomethionine + Tetrahydropteroyltri-L-glutamate (R09365, EC 2.1.1.13). Catalysed by 5-methyltetrahydrofolate--homocysteine methyltransferase: metH (G3580_17730).
- L-Selenomethionine => Methaneselenol. L-Selenomethionine + H2O <=> Methaneselenol + Ammonia + 2-Oxobutanoate (R04770, EC 4.4.1.11). Catalysed by methionine-gamma-lyase: G3580_17890.
- L-Selenomethionine => Selenomethionyl-tRNA(Met). ATP + L-Selenomethionine + tRNA(Met) <=> AMP + Diphosphate + Selenomethionyl-tRNA(Met) (R04773, EC 6.1.1.10). Catalysed by methionyl-tRNA synthetase: metG (G3580_15555).
- Selenite => Hydrogen selenide. Hydrogen selenide + 3 NADP+ + 3 H2O <=> Selenite + 3 NADPH + 5 H+ (R03596, EC 1.8.1.9). Catalysed by thioredoxin reductase (NADPH): trxB (G3580_05950).
- Methylselenic acid => Methaneselenol. 2 NADPH + 2 H+ + Methylselenic acid <=> 2 NADP+ + 2 H2O + Methaneselenol (R09372, EC 1.8.1.9). Catalysed by thioredoxin reductase (NADPH): trxB.
